Organism: Mesorhizobium hungaricum. Proteins placed by automatic annotation (unreviewed entries).

Sub-pathway: glutathione from L-cysteine and L-glutamate
Step 2 of 2: glutathione synthase (EC 6.3.2.3). Genes: gshB (QV13_25355, A0A1C2DDU5)
  gamma-L-glutamyl-L-cysteine + glycine + ATP = glutathione + ADP + phosphate + H(+) [RHEA:13557]

Pathway: glutathione biosynthesis (sulfur metabolism) in Mesorhizobium hungaricum.
